Organism: Actinacidiphila oryziradicis. Proteins placed by automatic annotation (unreviewed entries).

Member: assimilatory sulfite reductase (ferredoxin) (EC 1.8.7.1). Genes: nirB (FCI23_14775, A0A4U0SNU9)
  hydrogen sulfide + 6 oxidized [2Fe-2S]-[ferredoxin] + 3 H2O = sulfite + 6 reduced [2Fe-2S]-[ferredoxin] + 7 H(+) [RHEA:23132]

Pathway: nitrate reduction (assimilation) (nitrogen metabolism) in Actinacidiphila oryziradicis.
